MapMan bin: Protein homeostasis > ubiquitin-proteasome system > membrane-associated protein degradation > ER-associated protein degradation (ERAD) > delivery to proteasome > ubiquitin shuttling factor (DDI1)
Species: Capsicum annuum
Database: MapMan bin assignment (PLAZA 5.0)
Identifier: 19.2.4.2.4.2
Parent bin: Protein homeostasis > ubiquitin-proteasome system > membrane-associated protein degradation > ER-associated protein degradation (ERAD) > delivery to proteasome

Genes assigned to this bin (1):
- CAN.G492.45
